Pathway: Nicotinate and nicotinamide metabolism - Acetivibrio clariflavus
KEGG pathway ccl00760
Organism: Acetivibrio clariflavus (Prokaryotes > Bacteria > Clostridia > Acetivibrio)
Projected from a reference pathway through KEGG orthologs, so not all of it need apply to this organism.
Class: Metabolism > Metabolism of cofactors and vitamins

[NAD biosynthesis, aspartate => quinolinate => NAD (module M00115, complete in this genome)]
1. L-Aspartate => Iminoaspartate. L-Aspartate + Oxygen <=> Iminoaspartate + Hydrogen peroxide (R00481, EC 1.4.3.16). Catalysed by L-aspartate oxidase: Clocl_4214.
2. Iminoaspartate => Quinolinate. Quinolinate + 2 H2O + Orthophosphate <=> Iminoaspartate + Glycerone phosphate (R04292, EC 2.5.1.72). Catalysed by quinolinate synthase: Clocl_4215.
3. Quinolinate => Nicotinate D-ribonucleotide. Nicotinate D-ribonucleotide + Diphosphate + CO2 <=> Quinolinate + 5-Phospho-alpha-D-ribose 1-diphosphate (R03348, EC 2.4.2.19). Catalysed by nicotinate-nucleotide pyrophosphorylase (carboxylating): Clocl_4213.
4. Nicotinate D-ribonucleotide <=> Deamino-NAD+. ATP + Nicotinate D-ribonucleotide <=> Diphosphate + Deamino-NAD+ (R03005, EC 2.7.7.1, 2.7.7.18). Catalysed by nicotinate-nucleotide adenylyltransferase: Clocl_3056; HTH-type transcriptional regulator, transcriptional repressor of NAD biosynthesis genes: Clocl_0753.
5. Deamino-NAD+ => NAD+. ATP + Deamino-NAD+ + L-Glutamine + H2O <=> AMP + Diphosphate + NAD+ + L-Glutamate (R00257, EC 6.3.5.1). Catalysed by NAD+ synthase (glutamine-hydrolysing): Clocl_1271.

[Further reactions]
  Nicotinate D-ribonucleotide <=> Nicotinate. Nicotinate D-ribonucleotide + Diphosphate + ADP + Orthophosphate <=> Nicotinate + 5-Phospho-alpha-D-ribose 1-diphosphate + ATP + H2O + H+ (R01724, EC 6.3.4.21). Catalysed by nicotinate phosphoribosyltransferase: Clocl_0991.
  Nicotinate D-ribonucleoside <=> Nicotinate. Nicotinate D-ribonucleoside + Orthophosphate <=> Nicotinate + alpha-D-Ribose 1-phosphate + H+ (R02295, EC 2.4.2.1). Catalysed by purine-nucleoside phosphorylase: Clocl_3012; purine-nucleoside phosphorylase: Clocl_1727.
  Deamino-NAD+ => Nicotinate D-ribonucleotide. Deamino-NAD+ + H2O <=> AMP + Nicotinate D-ribonucleotide (R03004, EC 3.6.1.9). Catalysed by nucleoside triphosphate diphosphatase: Clocl_0329.
  NAD+ => Nicotinamide D-ribonucleotide. NAD+ + H2O <=> AMP + Nicotinamide D-ribonucleotide (R00103, EC 3.6.1.9). Catalysed by nucleoside triphosphate diphosphatase: Clocl_0329.
  Nicotinamide D-ribonucleotide <=> NAD+. ATP + Nicotinamide D-ribonucleotide <=> Diphosphate + NAD+ (R00137, EC 2.7.7.1, 2.7.7.18). Catalysed by nicotinate-nucleotide adenylyltransferase: Clocl_3056; HTH-type transcriptional regulator, transcriptional repressor of NAD biosynthesis genes: Clocl_0753.
  NAD+ => NADP+. ATP + NAD+ <=> ADP + NADP+ (R00104, EC 2.7.1.23). Catalysed by NAD+ kinase: Clocl_2037.
  NAD+ => Nicotinamide. NAD+ + Histone N6-acetyl-L-lysine + H2O <=> Nicotinamide + Histone-L-lysine + O-Acetyl-ADP-ribose + H+ (R10633, EC 2.3.1.286). Catalysed by NAD-dependent protein deacetylase/lipoamidase: Clocl_2411.
  NAD+ => Nicotinamide. NAD+ + Protein N6-acetyl-L-lysine + H2O <=> Nicotinamide + Protein lysine + O-Acetyl-ADP-ribose + H+ (R10634, EC 2.3.1.286). Catalysed by NAD-dependent protein deacetylase/lipoamidase: Clocl_2411.
  Nicotinamide-beta-riboside <=> Nicotinamide. Nicotinamide-beta-riboside + Orthophosphate <=> Nicotinamide + alpha-D-Ribose 1-phosphate (R02294, EC 2.4.2.1). Catalysed by purine-nucleoside phosphorylase: Clocl_3012; purine-nucleoside phosphorylase: Clocl_1727.
  Nicotinamide-beta-riboside => Nicotinamide D-ribonucleotide. ATP + Nicotinamide-beta-riboside <=> ADP + Nicotinamide D-ribonucleotide (R02324, EC 2.7.1.22). Catalysed by HTH-type transcriptional regulator, transcriptional repressor of NAD biosynthesis genes: Clocl_0753.

[Modules complete in this genome]
  NAD biosynthesis, aspartate => quinolinate => NAD (M00115)
